AGORA2 Barnesiella intestinihominis ERR1203957: Phenylalanine metabolism
Organism: Barnesiella intestinihominis ERR1203957
11 reactions and 10 genes.

- D-Erythrose 4-phosphate + H2O + Phosphoenolpyruvate -> 2-Dehydro-3-deoxy-D-arabino-heptonate 7-phosphate + phosphate in the cytosol. 3-deoxy-D-arabino-heptulosonate 7-phosphate synthetase (EC 4.1.2.15), encoded by ERR1203957.contigs.RAST.CDS.2348 and unknown genes.
- 2-Dehydro-3-deoxy-D-arabino-heptonate 7-phosphate -> 3-Dehydroquinate + phosphate in the cytosol. 3-dehydroquinate synthase (EC 4.2.3.4), encoded by ERR1203957.contigs.RAST.CDS.56.
- 3-Dehydroquinate -> 3-Dehydroshikimate + H2O in the cytosol. 3-dehydroquinate dehydratase, irreversible (EC 4.2.1.10), encoded by ERR1203957.contigs.RAST.CDS.1310.
- 3-Dehydroshikimate + H+ + NADPH <-> NADP+ + Shikimate in the cytosol. shikimate dehydrogenase (EC 1.1.1.25), encoded by ERR1203957.contigs.RAST.CDS.2301.
- ATP + Shikimate -> ADP + H+ + Shikimate 5-phosphate in the cytosol. shikimate kinase (EC 2.7.1.71), encoded by ERR1203957.contigs.RAST.CDS.761.
- Phosphoenolpyruvate + Shikimate 5-phosphate <-> 5-O-(1-Carboxyvinyl)-3-phosphoshikimate + phosphate in the cytosol. 3-phosphoshikimate 1-carboxyvinyltransferase (EC 2.5.1.19), encoded by ERR1203957.contigs.RAST.CDS.361.
- 5-O-(1-Carboxyvinyl)-3-phosphoshikimate -> chorismate + phosphate in the cytosol. chorismate synthase (EC 4.2.3.5), encoded by ERR1203957.contigs.RAST.CDS.1524.
- chorismate -> Prephenate in the cytosol. chorismate mutase (EC 5.4.99.5), no gene assigned.
- L-Arogenate + Oxaloacetate <-> L-aspartate + Prephenate in the cytosol. L-arogenate:2-oxoglutarate aminotransferase (EC 2.6.1.57), encoded by ERR1203957.contigs.RAST.CDS.2347.
- H+ + Prephenate -> CO2 + H2O + keto-phenylpyruvate in the cytosol. prephenate dehydratase (EC 4.2.1.51), encoded by ERR1203957.contigs.RAST.CDS.2346.
- 2-Oxoglutarate + L-phenylalanine <-> L-glutamate + keto-phenylpyruvate in the cytosol. Phenylalanine Transaminase (EC 2.6.1.1, 2.6.1.42, 2.6.1.5, 2.6.1.57, 2.6.1.58, 2.6.1.9), encoded by ERR1203957.contigs.RAST.CDS.2347 or (unknown gene and ERR1203957.contigs.RAST.CDS.562).